Kdo transfer to lipid IVA I (E. coli)

Organism: Rhodobacter sphaeroides 2.4.1
Source: GCF_000012905Cyc 28.1 (computationally predicted pathway/genome database)

Identifier: KDOSYN-PWY
Pathway class: Kdo Transfer to Lipid IVA
Linked pathways: α-Kdo-(2->4)-α-Kdo-(2->6)-lipid IVA (E. coli) -> (Kdo)2-lipid A biosynthesis I (E. coli); lipid IVA (E. coli) -> lipid IVA biosynthesis (E. coli); lipid A disaccharide (E. coli) -> lipid IVA biosynthesis (E. coli); CMP-3-deoxy-β-D-manno-octulosonate -> CMP-3-deoxy-D-manno-octulosonate biosynthesis
Evidence: computational

Reaction steps:
1. CMP-3-deoxy-β-D-manno-octulosonate + lipid IVA (E. coli) => α-Kdo-(2→6)-lipid IVA (E. coli) + CMP + H+ (EC 2.4.99.12; KDOTRANS-RXN)
   enzyme: putative 3-deoxy-D-manno-octulosonic-acid transferase (KDO transferase), encoded by kdtA1 (RSP_2394)
   enzyme: Putative 3-deoxy-D-manno-octulosonic-acid transferase, encoded by kdtA (RSP_1461)
2. CMP-3-deoxy-β-D-manno-octulosonate + α-Kdo-(2→6)-lipid IVA (E. coli) => α-Kdo-(2->4)-α-Kdo-(2->6)-lipid IVA (E. coli) + CMP + H+ (EC 2.4.99.13; KDOTRANS2-RXN)
   enzyme: KDO transferase, encoded by kdtA1 (RSP_2394); evidence: computational, PMID 15189570

Genes (2): kdtA1, kdtA
